superpathway of pyrimidine deoxyribonucleotides de novo biosynthesis

Organism: Salvia miltiorrhiza Bunge
Source: RedsageCyc enzyme list, placed on PMN pathways by enzyme name (computationally predicted pathway/genome database)

Identifier: PWY-7211
Pathway class: Pyrimidine Deoxyribonucleotide De Novo Biosynthesis
Sub-pathways: UTP and CTP de novo biosynthesis; UMP biosynthesis I; superpathway of pyrimidine ribonucleotides de novo biosynthesis; pyrimidine deoxyribonucleotides de novo biosynthesis I
Linked pathways: L-glutamine -> L-glutamine biosynthesis I; L-aspartate -> L-aspartate biosynthesis

Summary (from the reference record of this pathway):
General Background Pyrimidine and purine nucleoside triphosphates are the activated precursors of DNA and RNA. The pyrimidine deoxyribonucleoside triphosphate dCTP and dTTP are incorporated into DNA while the ribonucleoside triphosphates CTP and UTP are incorporated into RNA. In addition, their diphosphates form activated derivatives of other molecules, such as UDP-α-D-glucose, CMP-3-deoxy-β-D-manno-octulosonate and dTDP-α-D-fucopyranose, for use in biosynthesis of polysaccharides, glycoproteins and phospholipids [PMID 9576794, 12369616, 16024685, 16669783]. In addition to de novo biosynthesis, salvage pathways reutilize exogenous free bases and nucleosides and some of the resulting pyrimidine nucleotides can enter the de novo biosynthesis pathways (see pyrimidine ribonucleosides salvage I, pyrimidine nucleobases salvage I and pyrimidine deoxyribonucleosides salvage). The de novo biosynthetic pathways consume relatively large amounts of high energy phosphate and reducing power, and thus organisms prefer to use salvage pathways when possible. However, the de novo biosynthetic pathways are necessary when exogenous precursors are limiting. In order to conserve resources, the de novo pathways are regulated both by allosteric enzymes and at the gene expression level. These essential, evolutionarily conserved biosynthetic and salvage pathways are found in both prokaryotes and eukaryotes. The pyrimidine nucleotide de novo biosynthetic pathway derives in part from the central metabolic precursors oxaloacetate and D-ribose 5-phosphate. L-aspartate, a precursor of pyrimidine ribonucleotides, is derived from oxaloacetate, which is generated in the TCA cycle. About This Pathway This superpathway illustrates the universal do novo biosynthetic route for producing pyrimidine ribonucleotides (CDP and UDP), and the most common route in which these ribonucleotides are converted to the deoxyribonucleotides, including the DNA-specific thymine deoxyribonucleoside triphosphate dTTP. This pathway is universal, and is found in archaea, bacteria, fungi, plants and animals. Deoxyribonucleotides are synthesized by reduction of ribonucleotides at the C2' position, which in this pathway is catalyzed by the rate-limiting enzyme EC 1.17.4.1, ribonucleoside-diphosphate reductase. Since this enzyme, which plays a central role in DNA replication and repair, can only perform the reduction of nucleoside-diphosphates, the conversion of the product of de novo biosynthesis, UMP, to a deoxyuridine form requires phosphorylation to UDP followed by reduction to dUDP. Likewise, reduction of the first cytidine-nucleotide that is formed de novo, CTP, to a deoxycytidine form requires dephosphorylation to CDP followed by reduction to dCDP. Formation of the DNA-specific end product dTTP requires reductive methylation of dUMP to dTMP by 5,10-methylenetetrahydropteroyl mono-L-glutamate catalyzed by thymidylate synthase (EC 2.1.1.45). The enzyme only accepts the mono-phosphorylated form dUMP. Thus, the first deoxyuridine nucleotide that is formed, dUDP, needs to be converted to the monophosphate form. This is done in two steps - phosphorylation to dUTP, followed by the removal of a diphosphate group, resulting in dUMP. Once dTMP is formed, two phosphorylations follow to form dTTP. The first step is catalyzed by the highly specific thymidylate kinase, while the second step is catalyzed by the broad substrate range enzyme nucleoside diphosphate kinase. In organisms that contain the enzyme dCTP deaminase (EC 3.5.4.13"), a second route forms dUMP from dCDP. dCDP is phosphorylated to dCTP, followed by deamination to dUTP and hydrolysis to dUMP (see pyrimidine deoxyribonucleotides de novo biosynthesis II).

Steps:
[UMP biosynthesis I]
1. 2 ATP + L-glutamine + hydrogen carbonate + H2O => L-glutamate + carbamoyl phosphate + 2 ADP + phosphate + 2 H+ (EC 6.3.5.5; CARBPSYN-RXN)
   enzyme: carbamoyl phosphate synthetase, encoded by SMIL_00016639
2. L-aspartate + carbamoyl phosphate => H+ + N-carbamoyl-L-aspartate + phosphate (EC 2.1.3.2; ASPCARBTRANS-RXN)
   enzyme: aspartate carbamoyltransferase, encoded by SMIL_00012125, SMIL_00013699
3. H+ + N-carbamoyl-L-aspartate => (S)-dihydroorotate + H2O (EC 3.5.2.3; DIHYDROOROT-RXN)
   enzyme: dihydroorotase, encoded by SMIL_00023649, SMIL_00001781
4. an electron-transfer quinone + (S)-dihydroorotate [in] => an electron-transfer quinol + orotate [in] (EC 1.3.5.2; DIHYDROOROTATE-DEHYDROGENASE-RXN; location: inner membrane (sensu Gram-negative Bacteria))
   no enzyme is linked to this step in the database
5. 5-phospho-α-D-ribose 1-diphosphate + orotate => orotidine 5'-phosphate + diphosphate (EC 2.4.2.10; OROPRIBTRANS-RXN)
   enzyme: orotate phosphoribosyltransferase, encoded by SMIL_00023769
6. orotidine 5'-phosphate + H+ => UMP + CO2 (EC 4.1.1.23; OROTPDECARB-RXN)
   enzyme: orotidine-5'-phosphate decarboxylase, encoded by SMIL_00023769
[UTP and CTP de novo biosynthesis]
7. ATP + UMP => ADP + UDP (EC 2.7.4.22, 2.7.4.14; RXN-12002)
   enzyme: UMP kinase, encoded by SMIL_00012224, SMIL_00002728, SMIL_00013363, SMIL_00025264, SMIL_00008488
8. ATP + UDP => ADP + UTP (EC 2.7.4.6; UDPKIN-RXN)
   no enzyme is linked to this step in the database
9. ATP + UTP + L-glutamine + H2O => 2 H+ + ADP + phosphate + CTP + L-glutamate (EC 6.3.4.2; CTPSYN-RXN)
   enzyme: CTP synthetase, encoded by SMIL_00014144, SMIL_00023948
[pyrimidine deoxyribonucleotides de novo biosynthesis I]
10. UDP + a reduced thioredoxin => dUDP + an oxidized thioredoxin + H2O (EC 1.17.4.1; UDPREDUCT-RXN)
   enzyme: ribonucleoside-diphosphate reductase, encoded by SMIL_00014159, SMIL_00017293, SMIL_00017294
11. ATP + dUDP => ADP + dUTP (EC 2.7.4.6; DUDPKIN-RXN)
   no enzyme is linked to this step in the database
12. dUTP + H2O => H+ + dUMP + diphosphate (EC 3.6.1.23, 3.6.1.9; DUTP-PYROP-RXN)
   enzyme: dUTP diphosphatase, encoded by SMIL_00014028
13. a 5,10-methylenetetrahydrofolate + dUMP => dTMP + a 7,8-dihydrofolate (EC 2.1.1.45; THYMIDYLATESYN-RXN)
   enzyme: thymidylate synthase, encoded by SMIL_00002110
14. ATP + dTMP => ADP + dTDP (EC 2.7.4.12, 2.7.4.13, 2.7.4.9; DTMPKI-RXN)
   enzyme: dTMP kinase, encoded by SMIL_00013005
15. ATP + dTDP => ADP + dTTP (EC 2.7.4.6; DTDPKIN-RXN)
   no enzyme is linked to this step in the database
16. H2O + CTP => H+ + phosphate + CDP (EC 3.6.1.15; RXN-12195)
   no enzyme is linked to this step in the database
17. CDP + a reduced thioredoxin => dCDP + an oxidized thioredoxin + H2O (EC 1.17.4.1; CDPREDUCT-RXN)
   enzyme: ribonucleoside-diphosphate reductase, encoded by SMIL_00014159, SMIL_00017293, SMIL_00017294
18. ATP + dCDP => ADP + dCTP (EC 2.7.4.6; DCDPKIN-RXN)
   no enzyme is linked to this step in the database

Genes (19): SMIL_00016639, SMIL_00012125, SMIL_00013699, SMIL_00023649, SMIL_00001781, SMIL_00023769, SMIL_00012224, SMIL_00002728, SMIL_00013363, SMIL_00025264, SMIL_00008488, SMIL_00014144, SMIL_00023948, SMIL_00014159, SMIL_00017293, SMIL_00017294, SMIL_00014028, SMIL_00002110, SMIL_00013005
